Pathway: Cytoskeleton in muscle cells - Mariprofundus ferrinatatus
KEGG pathway mfn04820
Organism: Mariprofundus ferrinatatus (Prokaryotes > Bacteria > other Pseudomonadota > Mariprofundus)
Projected from a reference pathway through KEGG orthologs, so not all of it need apply to this organism.
Class: Cellular Processes > Cell motility

[Genes]
  Ga0123462_1448: sodium/potassium-transporting ATPase subunit alpha [K01539; EC 7.2.2.13]
  Ga0123462_0447: enolase [K01689; EC 4.2.1.11]
